Organism: Solanum lycopersicum
Source: MapMan bin assignment (MapMan store resource 539)

Genes assigned to this bin (1):
- LOC101262585 (uncharacterized LOC101262585)

MapMan bin: Cell division > cell cycle organisation > sister chromatid separation > meiosis II spindle orientation > regulatory protein (PS1)
Identifier: 13.2.5.6.2
Parent bin: Cell division > cell cycle organisation > sister chromatid separation > meiosis II spindle orientation
